Vitamin digestion and absorption - Acinonyx jubatus (cheetah)
KEGG pathway aju04977
Organism: Acinonyx jubatus (cheetah) (Eukaryotes > Animals > Mammals > Carnivora)
Derived from the reference map by orthology, which does not show that the pathway is active here.
Class: Organismal Systems > Digestive system

Interactions and regulation (reference wiring, genes placed by orthology)
Key: -> activation, -| inhibition, => induced expression, =| repressed expression, --- binding, -+- dissociation, ..> indirect effect, -/- lost interaction, ... state change.
CUBN --- AMN
Cyanocobalamin/Methylcobalamin/Cobamide coenzyme --- the complex of CBLIF + CUBN
CBLIF --- Cyanocobalamin/Methylcobalamin/Cobamide coenzyme
CBLIF -+- Cyanocobalamin/Methylcobalamin/Cobamide coenzyme
Cyanocobalamin/Methylcobalamin/Cobamide coenzyme --- MMACHC
TCN2 --- Cyanocobalamin/Methylcobalamin/Cobamide coenzyme
Retinol --- RBP2

Genes
LRAT (106982446): lecithin retinol acyltransferase [K00678; EC 2.3.1.135]
BTD (106971609): biotinidase isoform X2 [K01435; EC 3.5.1.12]
ABCC1 (106970556): multidrug resistance-associated protein 1 isoform X1 [K05665; EC 7.6.2.3]
ABCD4 (106974428): lysosomal cobalamin transporter ABCD4 isoform X1 [K05678; EC 7.6.2.8]
APOA1 (106966535): apolipoprotein A-I [K08757]
APOA4 (106966541): apolipoprotein A-IV [K08760]
AWAT2 (106982379): acyl-CoA wax alcohol acyltransferase 2 isoform X2 [K11156; EC 2.3.1.75, 2.3.1.76]
SCARB1 (106978352): scavenger receptor class B member 1 isoform X2 [K13885]
PNLIP (106974114): pancreatic triacylglycerol lipase [K14073; EC 3.1.1.3]
SLC5A6 (106967849): solute carrier family 5 (sodium-dependent multivitamin transporter), member 6 [K14386]
APOB (106976937): apolipoprotein B-100 [K14462]
FOLH1 (106983063): putative N-acetylated-alpha-linked acidic dipeptidase isoform X1 [K14592; EC 3.4.17.21]
SLC19A1 (106985670): solute carrier family 19 (folate transporter), member 1 [K14609]
SLC46A1 (106983255): MFS transporter, PCFT/HCP family, solute carrier family 46 (folate transporter), member 1 [K14613]
CBLIF (106977929): gastric intrinsic factor [K14615]
CUBN (106979874): cubilin [K14616]
LMBRD1 (106980294): lysosomal cobalamin transport escort protein LMBD1 isoform X1 [K14617]
MMACHC (106970243): cyanocobalamin reductase / alkylcobalamin dealkylase [K14618; EC 1.16.1.6, 2.5.1.151]
TCN2 (106983309): transcobalamin-2 [K14619]
SLC52A3 (106985979): riboflavin transporter 2 [K14620]
PLB1 (106967918): phospholipase B1, membrane-associated isoform X1 [K14621; EC 3.1.1.4, 3.1.1.5]
RBP2 (106985000): retinol binding protein 2 [K14622]
AMN (113601471): protein amnionless isoform X1 [K18259]
